A KEGG organism pathway
Organism: Proteus columbae (Prokaryotes > Bacteria > Enterobacteria > Proteus)
Derived from the reference map by orthology, which does not show that the pathway is active here.
Only part of this genome's gene assignments is listed here.

Genes
- ligA (F1325_12760): NAD-dependent DNA ligase LigA [K01972; EC 6.5.1.2]
- polA (F1325_17650): DNA polymerase I [K02335; EC 2.7.7.7]
- uvrD (F1325_01100): DNA helicase II [K03657; EC 5.6.2.4]
- uvrA (F1325_17215): excinuclease ABC subunit A [K03701]
- uvrB (F1325_05455): excinuclease ABC subunit B [K03702]
- uvrC (F1325_10785): excinuclease ABC subunit C [K03703]
- F1325_07685: transcription-repair coupling factor [K03723; EC 5.6.2.4]

This pathway is Nucleotide excision repair - Proteus columbae.
KEGG pathway pcol03420
Class: Genetic Information Processing > Replication and repair

Nucleotide excision repair (NER) is a mechanism to recognize and repair bulky DNA damage caused by compounds, environmental carcinogens, and exposure to UV-light. In humans hereditary defects in the NER pathway are linked to at least three diseases: xeroderma pigmentosum (XP), Cockayne syndrome (CS), and trichothiodystrophy (TTD). The repair of damaged DNA involves at least 30 polypeptides within two different sub-pathways of NER known as transcription-coupled repair (TCR-NER) and global genome repair (GGR-NER). TCR refers to the expedited repair of lesions located in the actively transcribed strand of genes by RNA polymerase II (RNAP II). In GGR-NER the first step of damage recognition involves XPC-hHR23B complex together with XPE complex (in prokaryotes, uvrAB complex). The following steps of GGR-NER and TCR-NER are similar.
